One subsystem of AGORA2 Pediococcus pentosaceus IE 3, a genome-scale metabolic model of Pediococcus pentosaceus IE 3, version 2.01: 3 reactions and 2 genes.
Reactions are grouped by the subsystem they have in other AGORA2 strains.

1. CMP-N-acetylneuraminate:alpha-N-acetylneuraminyl-2,3-beta-D-galactoside alpha-2,8-N-acetylneuraminyltransferase
   CMP-N-acetyl-beta-neuraminate(2-) + alpha-N-acetylneuraminosyl-(2->3)-beta-D-galactosyl-(1->4)-beta-D-glucosylceramide(1-) <=> CMP + GD3 + H+  (cytoplasm)
   Genes: PCPN_RS04135

2. CMP-N-acetylneuraminate:alpha-N-acetylneuraminyl-2,3-beta-D-galactoside alpha-2,8-N-acetylneuraminyltransferase
   alpha-N-Acetylneuraminyl-2,3-beta-D-galactosyl-R + CMP-N-acetyl-beta-neuraminate(2-) <=> alpha-N-Acetylneuraminyl-2,8-alpha-N-acetylneuraminyl-2,3-beta-D- galactosyl-R + CMP + H+  (cytoplasm)
   Genes: PCPN_RS04135

3. Acyl-CoA:beta-D-galactoside 6-acetyltransferase
   Acetyl-CoA + beta-D-Galactoside <=> 6-Acetyl-beta-D-galactoside + CoA  (cytoplasm)
   Genes: WP_011673631.1

Genes: PCPN_RS04135, WP_011673631.1

Subsystem: N-glycan degradation